Organism: Lentimicrobium saccharophilum. Proteins placed by automatic annotation (unreviewed entries).

Member: acyl phosphate:glycerol-3-phosphate acyltransferase (EC 2.3.1.275). Genes: plsY (TBC1_11695, A0A0S7BZ07)
  an acyl phosphate + sn-glycerol 3-phosphate = a 1-acyl-sn-glycero-3-phosphate + phosphate [RHEA:34075]
Member: phosphate acyltransferase (EC 2.3.1.274). Genes: plsX (TBC1_1145, A0A0S7BVX0)
  a fatty acyl-[ACP] + phosphate = an acyl phosphate + holo-[ACP] [RHEA:42292]

Pathway: phospholipid metabolism (lipid metabolism) in Lentimicrobium saccharophilum.
